UDP-alpha-D-glucuronate biosynthesis in Mariprofundus aestuarium

Class: Nucleotide-sugar biosynthesis. Proteins placed by automatic annotation (unreviewed entries).

Sub-pathway: UDP-alpha-D-glucuronate from UDP-alpha-D-glucose
Step 1 of 1: UDP-glucose 6-dehydrogenase (EC 1.1.1.22). Genes: Ga0123461_1231 (A0A2K8KXG5)
  UDP-alpha-D-glucose + 2 NAD(+) + H2O = UDP-alpha-D-glucuronate + 2 NADH + 3 H(+) [RHEA:23596]
